Pathway: D-Amino acid metabolism - Roseiflexus castenholzii
KEGG pathway rca00470
Organism: Roseiflexus castenholzii (Prokaryotes > Bacteria > Chloroflexota > Roseiflexus)
The steps and any description are KEGG's general ones. This genome's genes are matched to them by orthology.
Class: Metabolism > Metabolism of other amino acids

Reactions:
- L-Alanine <=> D-Alanine (R00401, EC 5.1.1.1). Catalysed by Alr-MurF fusion protein: Rcas_1898.
- D-Alanine => D-Alanyl-D-alanine. ATP + 2 D-Alanine <=> ADP + Orthophosphate + D-Alanyl-D-alanine (R01150, EC 6.3.2.4). Catalysed by D-alanine-D-alanine ligase: Rcas_1090.
- D-Glutamine => D-Glutamate. D-Glutamine + H2O <=> D-Glutamate + Ammonia (R01579, EC 3.5.1.2). Catalysed by phosphoribosylformylglycinamidine synthase subunit PurQ / glutaminase: Rcas_3277.
- D-Glutamate => UDP-N-acetylmuramoyl-L-alanyl-D-glutamate. ATP + UDP-N-acetylmuramoyl-L-alanine + D-Glutamate <=> ADP + Orthophosphate + UDP-N-acetylmuramoyl-L-alanyl-D-glutamate (R02783, EC 6.3.2.9). Catalysed by UDP-N-acetylmuramoylalanine--D-glutamate ligase: Rcas_1098.
- L-Proline <=> D-Proline (R01255, EC 5.1.1.4). Catalysed by proline racemase: Rcas_0234.
- meso-2,6-Diaminoheptanedioate => L-Lysine. meso-2,6-Diaminoheptanedioate <=> L-Lysine + CO2 (R00451, EC 4.1.1.20). Catalysed by diaminopimelate decarboxylase: Rcas_1034.
